Ether lipid biosynthesis in Zonotrichia albicollis

Class: Glycerolipid metabolism. Proteins placed by automatic annotation (unreviewed entries).

Member: alkylglycerone-phosphate synthase (EC 2.5.1.26). Genes: AGPS (A0A8D2NJR4)
  a long chain fatty alcohol + a 1-acylglycerone 3-phosphate = a 1-O-alkylglycerone 3-phosphate + a long-chain fatty acid + H(+) [RHEA:36171]
  1-hexadecanoylglycerone 3-phosphate + hexadecan-1-ol = 1-O-hexadecylglycerone 3-phosphate + hexadecanoate + H(+) [RHEA:40659]
  1-hexadecanoylglycerone 3-phosphate + a long-chain fatty acid = a 1-acylglycerone 3-phosphate + hexadecanoate [RHEA:40727]
